Organism: Yersinia thracica. Proteins placed by automatic annotation (unreviewed entries).

Sub-pathway: 5-phospho-alpha-D-ribose 1-diphosphate from D-ribose 5-phosphate (route I)
Step 1 of 1: ribose-phosphate diphosphokinase (EC 2.7.6.1). Genes: prsA (ERS008472_01496, A0A0T9P4Z3)
  D-ribose 5-phosphate + ATP = 5-phospho-alpha-D-ribose 1-diphosphate + AMP + H(+) [RHEA:15609]

Sub-pathway: 5-phospho-alpha-D-ribose 1-diphosphate from D-ribose 5-phosphate (route II)
Step 3 of 3: ribose 1,5-bisphosphate phosphokinase (EC 2.7.4.23). Genes: phnN (ERS008472_02379, A0A0T9PTQ6)
  alpha-D-ribose 1,5-bisphosphate + ATP = 5-phospho-alpha-D-ribose 1-diphosphate + ADP [RHEA:20109]

Not placed at a step:
Member: phosphopentomutase (EC 5.4.2.7). Genes: deoB (ERS008472_01690, A0A0T9PA15)
  2-deoxy-alpha-D-ribose 1-phosphate = 2-deoxy-D-ribose 5-phosphate [RHEA:27658]
  alpha-D-ribose 1-phosphate = D-ribose 5-phosphate [RHEA:18793]

Pathway: 5-phospho-alpha-D-ribose 1-diphosphate biosynthesis (metabolic intermediate biosynthesis) in Yersinia thracica.
